felodipine pharmacokinetics pathway
Sus scrofa, Rat Genome Database Pathway Ontology annotations

The pathway of processing - absorption, distribution, metabolism or elimination - of felodipine. The drug is a calcium channel blocker used in the treatment of high blood pressure.  Genetic variations can result in changes in the availability of the drug.

Identifier: PW:0002469
Parent terms: is a felodipine drug pathway
Evidence codes: ISO sequence orthology

Genes annotated directly (3):
- CACNA2D2 (calcium voltage-gated channel auxiliary subunit alpha2delta 2): ISO from SMPDB
- CACNA1C (calcium voltage-gated channel subunit alpha1 C): ISO from SMPDB
- CACNB1 (calcium voltage-gated channel auxiliary subunit beta 1): ISO from SMPDB
